EMBL GEMs Tepidimonas fonticaldi PL17: Histidine metabolism
Organism: Tepidimonas fonticaldi PL17
10 reactions and 14 genes.
The model file names no subsystems; reactions are grouped by the subsystem or pathway that their identifiers have in BiGG, VMH, KEGG or MetaCyc, so a group may be only a fragment of its pathway.

reaction | equation | compartment | EC | gene rule | PMID
Phosphoribosylpyrophosphate synthetase | ATP + Alpha-D-Ribose 5-phosphate ⇌ AMP + H+ + 5-Phospho-alpha-D-ribose 1-diphosphate | cytosol | 2.7.6.1 | WP_068610373.1 or WP_068610420.1 | -
ATP phosphoribosyltransferase | ATP + 5-Phospho-alpha-D-ribose 1-diphosphate → Diphosphate + 1-(5-Phosphoribosyl)-ATP | cytosol | 2.4.2.17 | WP_068606176.1 | -
Phosphoribosyl-ATP pyrophosphatase | H2O + 1-(5-Phosphoribosyl)-ATP → H+ + Diphosphate + 1-(5-Phosphoribosyl)-AMP | cytosol | 3.6.1.31 | WP_068606194.1 | -
Phosphoribosyl-AMP cyclohydrolase | H2O + 1-(5-Phosphoribosyl)-AMP → 1-(5-Phosphoribosyl)-5-[(5-phosphoribosylamino)methylideneamino]imidazole-4-carboxamide | cytosol | 3.5.4.19 | WP_068606193.1 | -
1-(5-phosphoribosyl)-5-[(5-phosphoribosylamino)methylideneamino)imidazole-4-carboxamide isomerase | 1-(5-Phosphoribosyl)-5-[(5-phosphoribosylamino)methylideneamino]imidazole-4-carboxamide ⇌ 5-[(5-phospho-1-deoxyribulos-1-ylamino)methylideneamino]-1-(5-phosphoribosyl)imidazole-4-carboxamide | cytosol | 5.3.1.16 | WP_068606186.1 | -
Imidazole-glycerol-3-phosphate synthase | L-Glutamine + 5-[(5-phospho-1-deoxyribulos-1-ylamino)methylideneamino]-1-(5-phosphoribosyl)imidazole-4-carboxamide → 5-Amino-1-(5-Phospho-D-ribosyl)imidazole-4-carboxamide + D-erythro-1-(Imidazol-4-yl)glycerol 3-phosphate + L-Glutamate + H+ | cytosol | 4.1.3.- | WP_068606184.1 and WP_068606188.1 | -
Imidazoleglycerol-phosphate dehydratase | D-erythro-1-(Imidazol-4-yl)glycerol 3-phosphate → H2O + 3-(Imidazol-4-yl)-2-oxopropyl phosphate | cytosol | 4.2.1.19 | WP_068606182.1 | -
Histidinol-phosphate transaminase | L-Glutamate + 3-(Imidazol-4-yl)-2-oxopropyl phosphate → 2-Oxoglutarate + L-Histidinol phosphate | cytosol | 2.6.1.9 | WP_068606180.1 or WP_082955464.1 | -
Histidinol-phosphatase | H2O + L-Histidinol phosphate → L-Histidinol + Phosphate | cytosol | 3.1.3.15 | WP_068606970.1 or WP_068608993.1 | -
Histidinol dehydrogenase | H2O + L-Histidinol + 2 Nicotinamide adenine dinucleotide → 3 H+ + L-Histidine + 2 Nicotinamide adenine dinucleotide - reduced | cytosol | 1.1.1.23 | WP_068606179.1 | -